A KEGG organism pathway
Organism: Exiguobacterium sibiricum (Prokaryotes > Bacteria > Bacilli > Exiguobacterium)
Projected from a reference pathway through KEGG orthologs, so not all of it need apply to this organism.

Interactions and regulation (reference wiring, genes placed by orthology):
Exig_2306 [ptsI] activates Exig_2154 [ptsH] by phosphorylation.
Exig_2154 [ptsH] activates Exig_2497 [crr], Exig_0506 [nagE], Exig_1333 [scrA]/Exig_2912 [scrA], Exig_1449 [bglF], the complex of Exig_2706 [treB] + Exig_2497 [crr], Exig_1719 [cmtB]/Exig_1720 [mtlA] and Exig_2308 [ptsG]/Exig_2309 [ptsG] by phosphorylation.
Exig_2497 [crr] is linked to D-Glucose 6-phosphate (relation type not given).
Exig_2308 [ptsG]/Exig_2309 [ptsG] is linked to D-Glucose 6-phosphate (relation type not given).
Exig_0506 [nagE] is linked to N-Acetyl-D-glucosamine 6-phosphate (relation type not given).
Exig_2497 [crr] is linked to Maltose 6'-phosphate/D-Glucose 6-phosphate (relation type not given).
Exig_1449 [bglF] is linked to Arbutin 6-phosphate/Salicin 6-phosphate (relation type not given).
Exig_1333 [scrA]/Exig_2912 [scrA] is linked to Sucrose 6-phosphate (relation type not given).
Exig_2497 [crr] is linked to Arbutin 6-phosphate/Salicin 6-phosphate/6-Phospho-beta-D-glucosyl-(1,4)-D-glucose (relation type not given).
Exig_2497 [crr] is linked to N-Acetylmuramic acid 6-phosphate (relation type not given).
The complex of Exig_2706 [treB] + Exig_2497 [crr] is linked to alpha,alpha'-Trehalose 6-phosphate (relation type not given).
Exig_1719 [cmtB]/Exig_1720 [mtlA] is linked to D-Mannitol 1-phosphate (relation type not given).
Exig_2154 [ptsH] activates Exig_1058 [fruA] by phosphorylation.
D-Glucose is linked to Exig_2497 [crr] (relation type not given).
Exig_1057 [fruK] is linked to beta-D-Fructose 1,6-bisphosphate (relation type not given).
N-Acetyl-D-glucosamine is linked to Exig_0506 [nagE] (relation type not given).
Maltose/D-Glucose is linked to Exig_2497 [crr] (relation type not given).
D-Glucose/D-Glucoside is linked to Exig_2308 [ptsG]/Exig_2309 [ptsG] (relation type not given).
Sucrose is linked to Exig_1333 [scrA]/Exig_2912 [scrA] (relation type not given).
Arbutin/Salicin is linked to Exig_1449 [bglF] (relation type not given).
Arbutin/Salicin/Cellobiose is linked to Exig_2497 [crr] (relation type not given).
alpha,alpha-Trehalose is linked to the complex of Exig_2706 [treB] + Exig_2497 [crr] (relation type not given).
N-Acetylmuramate is linked to Exig_2497 [crr] (relation type not given).
Mannitol is linked to Exig_1719 [cmtB]/Exig_1720 [mtlA] (relation type not given).

Genes:
Exig_2306: phosphoenolpyruvate-protein phosphotransferase [K08483; EC 2.7.3.9]
Exig_2154: Phosphotransferase system, phosphocarrier protein HPr [K02784]
Exig_2308: PTS system, glucose-specific IIBC subunit [K20118; EC 2.7.1.199]
Exig_2309: PTS system, glucose-specific IIBC subunit [K20118; EC 2.7.1.199]
Exig_2497: PTS system, glucose subfamily, IIA subunit [K02777; EC 2.7.1.-]
Exig_0506: PTS system, N-acetylglucosamine-specific IIBC subunit [K02804; EC 2.7.1.193]
Exig_2910: PTS system, IIBC subunit [K20108; EC 2.7.1.208]
Exig_1333: phosphotransferase system EIIC [K02810; EC 2.7.1.211]
Exig_2912: PTS system, sucrose-specific IIBC subunit [K02810; EC 2.7.1.211]
Exig_1449: PTS system, beta-glucoside-specific IIABC subunit [K02757; EC 2.7.1.-]
Exig_2706: PTS system, trehalose-specific IIBC subunit [K02819; EC 2.7.1.201]
Exig_1719: phosphoenolpyruvate-dependent sugar phosphotransferase system EIIA 2 [K02798; EC 2.7.1.197]
Exig_1720: Phosphotransferase system mannitol-specific IIBC component-like protein [K02800; EC 2.7.1.197]
Exig_1058: PTS system, fructose subfamily, IIC subunit [K02770; EC 2.7.1.202]
Exig_1057: 1-phosphofructokinase [K00882; EC 2.7.1.56]

Name of this pathway: Phosphotransferase system (PTS) - Exiguobacterium sibiricum
KEGG pathway esi02060
Class: Environmental Information Processing > Membrane transport

The phosphoenolpyruvate (PEP)-dependent phosphotransferase system (PTS) is a major mechanism used by bacteria for uptake of carbohydrates, particularly hexoses, hexitols, and disaccharides, where the source of energy is from PEP. The PTS consists of two general components, enzyme I (EI) and histidine phosphocarrier protein (HPr), and of membrane-bound sugar specific permeases (enzymes II). Each enzyme II (EII) complex consists of one or two hydrophobic integral membrane domains (domains C and D) and two hydrophilic domains (domains A and B). EII complexes may exist as distinct proteins or as a single multidomain protein. The PTS catalyzes the uptake of carbohydrates and their conversion into their respective phosphoesters during transport. There are four successive phosphoryl transfers in the PTS. Initial autophosphorylation of EI, using PEP as a substrate, is followed by transfer of the phosphoryl group from EI to HPr. EIIA catalyzes the self-phosphoryl transfer from HPr after which the phosphoryl group is transferred to histidine or cysteine residues of EIIB. The sugar is transported through the membrane-bound EIIC and is phosphorylated by the appropriate sugar-specific EIIB.
